L-lysine biosynthesis via AAA pathway in Sclerotinia borealis F-4128

Class: Amino-acid biosynthesis. Proteins placed by automatic annotation (unreviewed entries).

Sub-pathway: L-alpha-aminoadipate from 2-oxoglutarate
Step 1 of 5: homocitrate synthase (EC 2.3.3.14). Genes: SBOR_5396 (W9CEC9)
  acetyl-CoA + 2-oxoglutarate + H2O = (2R)-homocitrate + CoA + H(+) [RHEA:12929]
Step 3 of 5: homoaconitate hydratase (EC 4.2.1.36). Genes: SBOR_1397 (W9CQU9)
  (2R,3S)-homoisocitrate = cis-homoaconitate + H2O [RHEA:15485]

Sub-pathway: L-lysine from L-alpha-aminoadipate (fungal route)
Step 1 of 3: L-2-aminoadipate reductase (EC 1.2.1.95); L-aminoadipate-semialdehyde dehydrogenase (EC 1.2.1.31). Genes: SBOR_2227 (W9CS47)
  (S)-2-amino-6-oxohexanoate + AMP + diphosphate + NADP(+) = L-2-aminoadipate + NADPH + ATP + H(+) [RHEA:46936]
  (S)-2-amino-6-oxohexanoate + NAD(+) + H2O = L-2-aminoadipate + NADH + 2 H(+) [RHEA:12308]
  (S)-2-amino-6-oxohexanoate + NADP(+) + H2O = L-2-aminoadipate + NADPH + 2 H(+) [RHEA:12304]
Step 3 of 3: saccharopine dehydrogenase (NAD(+), L-lysine-forming) (EC 1.5.1.7). Genes: SBOR_1543 (W9CMQ5)
  L-saccharopine + NAD(+) + H2O = L-lysine + 2-oxoglutarate + NADH + H(+) [RHEA:12440]
